Organism: Tatumella citrea DSM 13699, genome GCF_002163585.1 (Gammaproteobacteria); 5 of 7 orthologous groups of one pathway present.

- NrdD, Anaerobic ribonucleoside-triphosphate reductase (COG1328; EC 1.1.98.6): A7K98_RS01365 (WP_087486940.1, 712 aa)
- Dcd, dCTP deaminase (COG0717; EC 3.5.4.13): A7K98_RS13330 (WP_087489005.1, 193 aa)
- Dut, dUTP pyrophosphatase (dUTPase) (COG0756; EC 3.6.1.23): A7K98_RS20295 (WP_169715424.1, 152 aa)
- ThyA, Thymidylate synthase (COG0207; EC 2.1.1.45): A7K98_RS04535 (WP_087487504.1, 264 aa)
- Tmk, Thymidylate kinase (COG0125; EC 2.7.4.9): A7K98_RS07645 (WP_087488010.1, 210 aa), A7K98_RS08185 (WP_087490422.1, 243 aa), A7K98_RS08190 (WP_087490423.1, 241 aa), A7K98_RS08195 (WP_087488105.1, 233 aa)
Not found in this genome: Dut2 (COG4508), ThyX (COG1351)

Pathway or system: Thymidylate biosynthesis.
